Protein biosynthesis > mRNA quality control > NGD No-Go Decay > peptidyl-tRNA hydrolase (VMS1)
Lolium perenne, MapMan bin assignment (PLAZA 5.0)

Identifier: 17.3.3.3
Parent bin: Protein biosynthesis > mRNA quality control > NGD No-Go Decay

Genes assigned to this bin (1):
- V3.Lp_chr2_0G19562
